Riboflavin biosynthesis in Henningerozyma blattae CBS 6284

Class: Cofactor biosynthesis. Proteins placed by automatic annotation (unreviewed entries).

Sub-pathway: 2-hydroxy-3-oxobutyl phosphate from D-ribulose 5-phosphate
Step 1 of 1: 3,4-dihydroxy-2-butanone-4-phosphate synthase (EC 4.1.99.12). Genes: TBLA0B08210 (TBLA_0B08210, I2GZT4)
  D-ribulose 5-phosphate = (2S)-2-hydroxy-3-oxobutyl phosphate + formate + H(+) [RHEA:18457]

Sub-pathway: riboflavin from 2-hydroxy-3-oxobutyl phosphate and 5-amino-6-(D-ribitylamino)uracil
Step 1 of 2: 6,7-dimethyl-8-ribityllumazine synthase (EC 2.5.1.78). Genes: TBLA0I00570 (TBLA_0I00570, I2H8L5)
  (2S)-2-hydroxy-3-oxobutyl phosphate + 5-amino-6-(D-ribitylamino)uracil = 6,7-dimethyl-8-(1-D-ribityl)lumazine + phosphate + 2 H2O + H(+) [RHEA:26152]
